Isoprenoid biosynthesis in Candidatus Thorarchaeota archaeon bin27

Genome GCA_020348985.1 (Asgardarchaeota); 8 of 18 orthologous groups present.

- GlpA, Glycerol-3-phosphate dehydrogenase (COG0578; EC 1.1.5.3): JSW61_11735 (UCE09629.1, 550 aa)
  a quinone + sn-glycerol 3-phosphate = dihydroxyacetone phosphate + a quinol
- GpsA, Glycerol-3-phosphate dehydrogenase (COG0240; EC 1.1.1.94): JSW61_01225 (UCE10577.1, 391 aa)
  (1) sn-glycerol 3-phosphate + NAD(+) = dihydroxyacetone phosphate + NADH + H(+). (2) sn-glycerol 3-phosphate + NADP(+) = dihydroxyacetone phosphate + NADPH + H(+)
- GldA, Glycerol dehydrogenase (COG0371; EC 1.1.1.6): JSW61_13705 (UCE10006.1, 333 aa)
  glycerol + NAD(+) = dihydroxyacetone + NADH + H(+)
- PksG, 3-hydroxy-3-methylglutaryl CoA synthase (COG3425; EC 2.3.3.10): JSW61_12260 (UCE09728.1, 346 aa)
  acetoacetyl-CoA + acetyl-CoA + H2O = (3S)-3-hydroxy-3-methylglutaryl-CoA + CoA + H(+)
- HMG1, Hydroxymethylglutaryl-CoA reductase (COG1257; EC 1.1.1.34): JSW61_03705 (UCE11049.1, 420 aa)
  (R)-mevalonate + 2 NADP(+) + CoA = (3S)-3-hydroxy-3-methylglutaryl-CoA + 2 NADPH + 2 H(+)
- ERG12, Mevalonate kinase (COG1577; EC 2.7.1.36): JSW61_13650 (UCE09997.1, 344 aa)
  (R)-mevalonate + ATP = (R)-5-phosphomevalonate + ADP + H(+)
- LldD, Isopentenyl-diphosphate delta-isomerase (COG1304; EC 5.3.3.2): JSW61_04435 (UCE11871.1, 356 aa)
  isopentenyl diphosphate = dimethylallyl diphosphate
- IspA, Geranylgeranyl pyrophosphate synthase (COG0142; EC 2.5.1.10): JSW61_07655 (UCE11796.1, 364 aa), JSW61_12505 (UCE09776.1, 357 aa)
  isopentenyl diphosphate + (2E)-geranyl diphosphate = (2E,6E)-farnesyl diphosphate + diphosphate
Not found in this genome: DAK1 (COG2376), ERG8 (COG3890), MVD1 (COG3407), Idi (COG1443), Dxr (COG0743), IspD (COG1211), IspE (COG1947), IspF (COG0245), IspG (COG0821), IspH (COG0761)
